Transport reactions in Haemonchus contortus (part 2 of 16)
Subsystem of Haecon_GEMv09 (haecon-GEM), a genome-scale metabolic model of Haemonchus contortus. It holds 3898 reactions and 266 genes.

212. MAR01898
   glutathionyl-leukotriene C4 [cytosol] + HCO3- [cytosol] + noradrenaline [extracellular] <-> glutathionyl-leukotriene C4 [extracellular] + HCO3- [extracellular] + noradrenaline [cytosol]
   Genes: V3C99_014582

213. MAR06114
   glutathionyl-leukotriene C4 [cytosol] + HCO3- [cytosol] + triiodothyronine [extracellular] <-> glutathionyl-leukotriene C4 [extracellular] + HCO3- [extracellular] + triiodothyronine [cytosol]
   Genes: V3C99_014582

214. MAR01907
   dopamine [extracellular] + glutathionyl-leukotriene C4 [cytosol] + HCO3- [cytosol] <-> dopamine [cytosol] + glutathionyl-leukotriene C4 [extracellular] + HCO3- [extracellular]
   Genes: V3C99_014582

215. MAR06732
   dopamine [cytosol] <-> dopamine [extracellular]
   Genes: V3C99_005356

216. MAR06733
   dopamine [extracellular] + 2 Na+ [extracellular] -> dopamine [cytosol] + 2 Na+ [cytosol]
   Genes: V3C99_002815

217. MAR07636
   2 ATP [cytosol] + 3 dopamine [cytosol] + 2 H2O [cytosol] -> 2 ADP [cytosol] + 3 dopamine [extracellular] + 2 H+ [cytosol] + 2 Pi [cytosol]
   Genes: V3C99_017761

218. MAR09614
   dopamine [extracellular] + Na+ [extracellular] -> dopamine [cytosol] + Na+ [cytosol]
   Genes: V3C99_002815

219. Secretion of Dopamine via Secretory Vesicle (ATP Driven) (MAR00334), EC 2.1.1.6
   ATP [cytosol] + dopamine [cytosol] + H2O [cytosol] -> ADP [cytosol] + dopamine [extracellular] + H+ [cytosol] + Pi [cytosol]
   Genes: V3C99_017761

220. MAR01908
   dopamine [extracellular] + HCO3- [cytosol] + S-glutathionyl-2-4-dinitrobenzene [cytosol] <-> dopamine [cytosol] + HCO3- [extracellular] + S-glutathionyl-2-4-dinitrobenzene [extracellular]
   Genes: V3C99_014582

221. MAR01909
   dopamine [extracellular] + HCO3- [cytosol] + S-glutathionyl-ethacrynic acid [cytosol] <-> dopamine [cytosol] + HCO3- [extracellular] + S-glutathionyl-ethacrynic acid [extracellular]
   Genes: V3C99_014582

222. MAR06217
   dopamine [extracellular] + GSH [cytosol] + HCO3- [cytosol] <-> dopamine [cytosol] + GSH [extracellular] + HCO3- [extracellular]
   Genes: V3C99_014582

223. MAR06067
   GSH [cytosol] + HCO3- [cytosol] + sulfotaurolithocholate [extracellular] <-> GSH [extracellular] + HCO3- [extracellular] + sulfotaurolithocholate [cytosol]
   Genes: V3C99_014582

224. MAR06063
   GSH [cytosol] + HCO3- [cytosol] + ursodeoxycholate [extracellular] <-> GSH [extracellular] + HCO3- [extracellular] + ursodeoxycholate [cytosol]
   Genes: V3C99_014582

225. MAR06064
   GSH [cytosol] + HCO3- [cytosol] + tauroursodeoxycholate [extracellular] <-> GSH [extracellular] + HCO3- [extracellular] + tauroursodeoxycholate [cytosol]
   Genes: V3C99_014582

226. MAR06099
   GSH [cytosol] + HCO3- [cytosol] + triiodothyronine [extracellular] <-> GSH [extracellular] + HCO3- [extracellular] + triiodothyronine [cytosol]
   Genes: V3C99_014582

227. MAR06102
   GSH [cytosol] + HCO3- [cytosol] + prostaglandin E2 [extracellular] <-> GSH [extracellular] + HCO3- [extracellular] + prostaglandin E2 [cytosol]
   Genes: V3C99_014582

228. MAR06097
   GSH [cytosol] + HCO3- [cytosol] + thyroxine [extracellular] <-> GSH [extracellular] + HCO3- [extracellular] + thyroxine [cytosol]
   Genes: V3C99_014582

229. MAR06214
   GSH [cytosol] + HCO3- [cytosol] + noradrenaline [extracellular] <-> GSH [extracellular] + HCO3- [extracellular] + noradrenaline [cytosol]
   Genes: V3C99_014582

230. MAR04436
   GSH [cytosol] + HCO3- [cytosol] + histamine [extracellular] <-> GSH [extracellular] + HCO3- [extracellular] + histamine [cytosol]
   Genes: V3C99_014582

231. MAR06066
   GSH [cytosol] + HCO3- [cytosol] + sulfoglycolithocholate [extracellular] <-> GSH [extracellular] + HCO3- [extracellular] + sulfoglycolithocholate [cytosol]
   Genes: V3C99_014582

232. MAR06061
   GSH [cytosol] + HCO3- [cytosol] + taurolithocholate [extracellular] <-> GSH [extracellular] + HCO3- [extracellular] + taurolithocholate [cytosol]
   Genes: V3C99_014582

233. MAR06060
   GSH [cytosol] + HCO3- [cytosol] + lithocholate [extracellular] <-> GSH [extracellular] + HCO3- [extracellular] + lithocholate [cytosol]
   Genes: V3C99_014582

234. MAR06216
   acetylcholine [extracellular] + GSH [cytosol] + HCO3- [cytosol] <-> acetylcholine [cytosol] + GSH [extracellular] + HCO3- [extracellular]
   Genes: V3C99_014582

235. MAR06245
   acetylcholine [cytosol] <-> acetylcholine [extracellular]
   Genes: V3C99_005356

236. MAR01905
   acetylcholine [extracellular] + HCO3- [cytosol] + S-glutathionyl-2-4-dinitrobenzene [cytosol] <-> acetylcholine [cytosol] + HCO3- [extracellular] + S-glutathionyl-2-4-dinitrobenzene [extracellular]
   Genes: V3C99_014582

237. MAR07681
   3 acetylcholine [cytosol] + 2 ATP [cytosol] + 2 H2O [cytosol] -> 3 acetylcholine [extracellular] + 2 ADP [cytosol] + 2 H+ [cytosol] + 2 Pi [cytosol]
   Genes: V3C99_009415

238. MAR01906
   acetylcholine [extracellular] + HCO3- [cytosol] + S-glutathionyl-ethacrynic acid [cytosol] <-> acetylcholine [cytosol] + HCO3- [extracellular] + S-glutathionyl-ethacrynic acid [extracellular]
   Genes: V3C99_014582

239. MAR08363
   acetylcholine [cytosol] <-> acetylcholine [nucleus]

240. Acetylcholine Secretion via Secretory Vesicle (ATP Driven) (MAR00058)
   acetylcholine [cytosol] + ATP [cytosol] + H2O [cytosol] -> acetylcholine [extracellular] + ADP [cytosol] + H+ [cytosol] + Pi [cytosol]
   Genes: V3C99_009415

241. MAR01904
   acetylcholine [extracellular] + glutathionyl-leukotriene C4 [cytosol] + HCO3- [cytosol] <-> acetylcholine [cytosol] + glutathionyl-leukotriene C4 [extracellular] + HCO3- [extracellular]
   Genes: V3C99_014582

242. MAR06111
   glutathionyl-leukotriene C4 [cytosol] + HCO3- [cytosol] + thyroxine [extracellular] <-> glutathionyl-leukotriene C4 [extracellular] + HCO3- [extracellular] + thyroxine [cytosol]
   Genes: V3C99_014582

243. MAR06080
   glutathionyl-leukotriene C4 [cytosol] + HCO3- [cytosol] + tauroursodeoxycholate [extracellular] <-> glutathionyl-leukotriene C4 [extracellular] + HCO3- [extracellular] + tauroursodeoxycholate [cytosol]
   Genes: V3C99_014582

244. MAR06068
   glutathionyl-leukotriene C4 [cytosol] + HCO3- [cytosol] + lithocholate [extracellular] <-> glutathionyl-leukotriene C4 [extracellular] + HCO3- [extracellular] + lithocholate [cytosol]
   Genes: V3C99_014582

245. MAR06089
   glutathionyl-leukotriene C4 [cytosol] + HCO3- [cytosol] + sulfotaurolithocholate [extracellular] <-> glutathionyl-leukotriene C4 [extracellular] + HCO3- [extracellular] + sulfotaurolithocholate [cytosol]
   Genes: V3C99_014582

246. MAR06077
   glutathionyl-leukotriene C4 [cytosol] + HCO3- [cytosol] + ursodeoxycholate [extracellular] <-> glutathionyl-leukotriene C4 [extracellular] + HCO3- [extracellular] + ursodeoxycholate [cytosol]
   Genes: V3C99_014582

247. MAR06120
   glutathionyl-leukotriene C4 [cytosol] + HCO3- [cytosol] + prostaglandin E2 [extracellular] <-> glutathionyl-leukotriene C4 [extracellular] + HCO3- [extracellular] + prostaglandin E2 [cytosol]
   Genes: V3C99_014582

248. MAR04433
   glutathionyl-leukotriene C4 [cytosol] + HCO3- [cytosol] + histamine [extracellular] <-> glutathionyl-leukotriene C4 [extracellular] + HCO3- [extracellular] + histamine [cytosol]
   Genes: V3C99_014582

249. Folate Transport by OATP (MAR09885)
   folate [extracellular] + HCO3- [cytosol] <-> folate [cytosol] + HCO3- [extracellular]
   Genes: V3C99_014582

250. Folate Transport by Oats (MAR09884)
   folate [extracellular] + sulfate [cytosol] <-> folate [cytosol] + sulfate [extracellular]
   Genes: V3C99_011097 or V3C99_016859

251. MAR08736
   oxalate [cytosol] + 2 sulfate [extracellular] -> oxalate [extracellular] + 2 sulfate [cytosol]
   Genes: V3C99_009264 or V3C99_010285

252. MAR07902
   2 HCO3- [cytosol] + oxalate [extracellular] -> 2 HCO3- [extracellular] + oxalate [cytosol]
   Genes: V3C99_009264 or V3C99_010285 or V3C99_016608

253. Cholic acid 3-sulfate transport via bicarbonate countertransport (MAR12172)
   HCO3- [cytosol] + Cholic acid 3-sulfate [extracellular] <-> HCO3- [extracellular] + Cholic acid 3-sulfate [cytosol]
   Genes: V3C99_014582

254. MAR06079
   HCO3- [cytosol] + S-glutathionyl-ethacrynic acid [cytosol] + ursodeoxycholate [extracellular] <-> HCO3- [extracellular] + S-glutathionyl-ethacrynic acid [extracellular] + ursodeoxycholate [cytosol]
   Genes: V3C99_014582

255. Chenodeoxycholic acid 3-sulfate transport via bicarbonate countertransport (MAR12182)
   HCO3- [cytosol] + sulfochenodeoxycholate [extracellular] <-> HCO3- [extracellular] + sulfochenodeoxycholate [cytosol]
   Genes: V3C99_014582

256. MAR06091
   HCO3- [cytosol] + S-glutathionyl-ethacrynic acid [cytosol] + sulfotaurolithocholate [extracellular] <-> HCO3- [extracellular] + S-glutathionyl-ethacrynic acid [extracellular] + sulfotaurolithocholate [cytosol]
   Genes: V3C99_014582

257. Glycochenodeoxycholic acid 3-sulfate via bicarbonate countertransport (MAR12238)
   HCO3- [cytosol] + Glycochenodeoxycholic acid 3-sulfate [extracellular] <-> HCO3- [extracellular] + Glycochenodeoxycholic acid 3-sulfate [cytosol]
   Genes: V3C99_014582

258. MAR06070
   HCO3- [cytosol] + lithocholate [extracellular] + S-glutathionyl-ethacrynic acid [cytosol] <-> HCO3- [extracellular] + lithocholate [cytosol] + S-glutathionyl-ethacrynic acid [extracellular]
   Genes: V3C99_014582

259. MAR06090
   HCO3- [cytosol] + S-glutathionyl-2-4-dinitrobenzene [cytosol] + sulfotaurolithocholate [extracellular] <-> HCO3- [extracellular] + S-glutathionyl-2-4-dinitrobenzene [extracellular] + sulfotaurolithocholate [cytosol]
   Genes: V3C99_014582

260. MAR06112
   HCO3- [cytosol] + S-glutathionyl-2-4-dinitrobenzene [cytosol] + thyroxine [extracellular] <-> HCO3- [extracellular] + S-glutathionyl-2-4-dinitrobenzene [extracellular] + thyroxine [cytosol]
   Genes: V3C99_014582

261. MAR06069
   HCO3- [cytosol] + lithocholate [extracellular] + S-glutathionyl-2-4-dinitrobenzene [cytosol] <-> HCO3- [extracellular] + lithocholate [cytosol] + S-glutathionyl-2-4-dinitrobenzene [extracellular]
   Genes: V3C99_014582

262. MAR06093
   HCO3- [cytosol] + S-glutathionyl-2-4-dinitrobenzene [cytosol] + sulfochenodeoxycholate [extracellular] <-> HCO3- [extracellular] + S-glutathionyl-2-4-dinitrobenzene [extracellular] + sulfochenodeoxycholate [cytosol]
   Genes: V3C99_014582

263. MAR06118
   HCO3- [cytosol] + reverse triiodthyronine [extracellular] + S-glutathionyl-2-4-dinitrobenzene [cytosol] <-> HCO3- [extracellular] + reverse triiodthyronine [cytosol] + S-glutathionyl-2-4-dinitrobenzene [extracellular]
   Genes: V3C99_014582

264. MAR01903
   HCO3- [cytosol] + serotonin [extracellular] + S-glutathionyl-ethacrynic acid [cytosol] <-> HCO3- [extracellular] + serotonin [cytosol] + S-glutathionyl-ethacrynic acid [extracellular]
   Genes: V3C99_014582

265. Glycocholic acid 3-sulfate transport via bicarbonate countertransport (MAR12235)
   HCO3- [cytosol] + Glycocholic acid 3-sulfate [extracellular] <-> HCO3- [extracellular] + Glycocholic acid 3-sulfate [cytosol]
   Genes: V3C99_014582

266. MAR06119
   HCO3- [cytosol] + reverse triiodthyronine [extracellular] + S-glutathionyl-ethacrynic acid [cytosol] <-> HCO3- [extracellular] + reverse triiodthyronine [cytosol] + S-glutathionyl-ethacrynic acid [extracellular]
   Genes: V3C99_014582

267. MAR06073
   HCO3- [cytosol] + S-glutathionyl-ethacrynic acid [cytosol] + taurolithocholate [extracellular] <-> HCO3- [extracellular] + S-glutathionyl-ethacrynic acid [extracellular] + taurolithocholate [cytosol]
   Genes: V3C99_014582

268. MAR06088
   HCO3- [cytosol] + S-glutathionyl-ethacrynic acid [cytosol] + sulfoglycolithocholate [extracellular] <-> HCO3- [extracellular] + S-glutathionyl-ethacrynic acid [extracellular] + sulfoglycolithocholate [cytosol]
   Genes: V3C99_014582

269. Tauroursodeoxycholic acid 3-sulfate transport via bicarbonate countertransport (MAR12298)
   HCO3- [cytosol] + Tauroursodeoxycholic acid 3-sulfate [extracellular] <-> HCO3- [extracellular] + Tauroursodeoxycholic acid 3-sulfate [cytosol]
   Genes: V3C99_014582

270. MAR01900
   HCO3- [cytosol] + noradrenaline [extracellular] + S-glutathionyl-ethacrynic acid [cytosol] <-> HCO3- [extracellular] + noradrenaline [cytosol] + S-glutathionyl-ethacrynic acid [extracellular]
   Genes: V3C99_014582

271. Taurocholic acid 3-sulfate transport via bicarbonate countertransport (MAR12285)
   HCO3- [cytosol] + Taurocholic acid 3-sulfate [extracellular] <-> HCO3- [extracellular] + Taurocholic acid 3-sulfate [cytosol]
   Genes: V3C99_014582

272. MAR06116
   HCO3- [cytosol] + S-glutathionyl-ethacrynic acid [cytosol] + triiodothyronine [extracellular] <-> HCO3- [extracellular] + S-glutathionyl-ethacrynic acid [extracellular] + triiodothyronine [cytosol]
   Genes: V3C99_014582

273. MAR01902
   HCO3- [cytosol] + serotonin [extracellular] + S-glutathionyl-2-4-dinitrobenzene [cytosol] <-> HCO3- [extracellular] + serotonin [cytosol] + S-glutathionyl-2-4-dinitrobenzene [extracellular]
   Genes: V3C99_014582

274. MAR06122
   HCO3- [cytosol] + prostaglandin E2 [extracellular] + S-glutathionyl-ethacrynic acid [cytosol] <-> HCO3- [extracellular] + prostaglandin E2 [cytosol] + S-glutathionyl-ethacrynic acid [extracellular]
   Genes: V3C99_014582

275. MAR06078
   HCO3- [cytosol] + S-glutathionyl-2-4-dinitrobenzene [cytosol] + ursodeoxycholate [extracellular] <-> HCO3- [extracellular] + S-glutathionyl-2-4-dinitrobenzene [extracellular] + ursodeoxycholate [cytosol]
   Genes: V3C99_014582

276. Taurodeoxycholic acid 3-sulfate transport via bicarbonate countertransport (MAR12292)
   HCO3- [cytosol] + Taurodeoxycholic acid 3-sulfate [extracellular] <-> HCO3- [extracellular] + Taurodeoxycholic acid 3-sulfate [cytosol]
   Genes: V3C99_014582

277. MAR06081
   HCO3- [cytosol] + S-glutathionyl-2-4-dinitrobenzene [cytosol] + tauroursodeoxycholate [extracellular] <-> HCO3- [extracellular] + S-glutathionyl-2-4-dinitrobenzene [extracellular] + tauroursodeoxycholate [cytosol]
   Genes: V3C99_014582

278. MAR04434
   HCO3- [cytosol] + histamine [extracellular] + S-glutathionyl-2-4-dinitrobenzene [cytosol] <-> HCO3- [extracellular] + histamine [cytosol] + S-glutathionyl-2-4-dinitrobenzene [extracellular]
   Genes: V3C99_014582

279. Lithocholic acid 3-sulfate transport via bicarbonate countertransport (MAR12281)
   HCO3- [cytosol] + Lithocholic acid 3-sulfate [extracellular] <-> HCO3- [extracellular] + Lithocholic acid 3-sulfate [cytosol]
   Genes: V3C99_014582

280. MAR06094
   HCO3- [cytosol] + S-glutathionyl-ethacrynic acid [cytosol] + sulfochenodeoxycholate [extracellular] <-> HCO3- [extracellular] + S-glutathionyl-ethacrynic acid [extracellular] + sulfochenodeoxycholate [cytosol]
   Genes: V3C99_014582

281. Taurochenodeoxycholic acid 3-sulfate transport via bicarbonate countertransport (MAR12288)
   HCO3- [cytosol] + Taurochenodeoxycholic acid 3-sulfate [extracellular] <-> HCO3- [extracellular] + Taurochenodeoxycholic acid 3-sulfate [cytosol]
   Genes: V3C99_014582

282. MAR06072
   HCO3- [cytosol] + S-glutathionyl-2-4-dinitrobenzene [cytosol] + taurolithocholate [extracellular] <-> HCO3- [extracellular] + S-glutathionyl-2-4-dinitrobenzene [extracellular] + taurolithocholate [cytosol]
   Genes: V3C99_014582

283. Ursodeoxycholic acid 3-sulfate transport via bicarbonate countertransport (MAR12304)
   HCO3- [cytosol] + Ursodeoxycholic acid 3-sulfate [extracellular] <-> HCO3- [extracellular] + Ursodeoxycholic acid 3-sulfate [cytosol]
   Genes: V3C99_014582

284. MAR06113
   HCO3- [cytosol] + S-glutathionyl-ethacrynic acid [cytosol] + thyroxine [extracellular] <-> HCO3- [extracellular] + S-glutathionyl-ethacrynic acid [extracellular] + thyroxine [cytosol]
   Genes: V3C99_014582

285. Glycodeoxycholic acid 3-sulfate via bicarbonate countertransport (MAR12241)
   HCO3- [cytosol] + Glycodeoxycholic acid 3-sulfate [extracellular] <-> HCO3- [extracellular] + Glycodeoxycholic acid 3-sulfate [cytosol]
   Genes: V3C99_014582

286. MAR06121
   HCO3- [cytosol] + prostaglandin E2 [extracellular] + S-glutathionyl-2-4-dinitrobenzene [cytosol] <-> HCO3- [extracellular] + prostaglandin E2 [cytosol] + S-glutathionyl-2-4-dinitrobenzene [extracellular]
   Genes: V3C99_014582

287. MAR04435
   HCO3- [cytosol] + histamine [extracellular] + S-glutathionyl-ethacrynic acid [cytosol] <-> HCO3- [extracellular] + histamine [cytosol] + S-glutathionyl-ethacrynic acid [extracellular]
   Genes: V3C99_014582

288. Deoxycholic acid 3-sulfate transport via bicarbonate countertransport (MAR12196)
   HCO3- [cytosol] + Deoxycholic acid 3-sulfate [extracellular] <-> HCO3- [extracellular] + Deoxycholic acid 3-sulfate [cytosol]
   Genes: V3C99_014582

289. MAR06082
   HCO3- [cytosol] + S-glutathionyl-ethacrynic acid [cytosol] + tauroursodeoxycholate [extracellular] <-> HCO3- [extracellular] + S-glutathionyl-ethacrynic acid [extracellular] + tauroursodeoxycholate [cytosol]
   Genes: V3C99_014582

290. MAR06115
   HCO3- [cytosol] + S-glutathionyl-2-4-dinitrobenzene [cytosol] + triiodothyronine [extracellular] <-> HCO3- [extracellular] + S-glutathionyl-2-4-dinitrobenzene [extracellular] + triiodothyronine [cytosol]
   Genes: V3C99_014582

291. Glycoursodeoxycholic acid 3-sulfate via bicarbonate countertransport (MAR12244)
   HCO3- [cytosol] + Glycoursodeoxycholic acid 3-sulfate [extracellular] <-> HCO3- [extracellular] + Glycoursodeoxycholic acid 3-sulfate [cytosol]
   Genes: V3C99_014582

292. Glycoursodeoxycholic acid 3-sulfate ABC bile acid transporter (MAR12243)
   ATP [cytosol] + H2O [cytosol] + Glycoursodeoxycholic acid 3-sulfate [cytosol] -> ADP [cytosol] + H+ [cytosol] + Pi [cytosol] + Glycoursodeoxycholic acid 3-sulfate [extracellular]
   Genes: V3C99_002790 or V3C99_008223 or V3C99_008229 or V3C99_008672 or V3C99_008675 or V3C99_017265

293. MAR06797
   triiodothyronine [cytosol] <-> triiodothyronine [endoplasmic reticulum]

294. Deoxycholic acid 3-sulfate ABC bile acid transporter (MAR12195)
   ATP [cytosol] + H2O [cytosol] + Deoxycholic acid 3-sulfate [cytosol] -> ADP [cytosol] + H+ [cytosol] + Pi [cytosol] + Deoxycholic acid 3-sulfate [extracellular]
   Genes: V3C99_002790 or V3C99_008223 or V3C99_008229 or V3C99_008672 or V3C99_008675 or V3C99_017265

295. MAR04999
   histamine [cytosol] <-> histamine [extracellular]
   Genes: V3C99_005356

296. MAR07633
   2 ATP [cytosol] + 2 H2O [cytosol] + 3 histamine [cytosol] -> 2 ADP [cytosol] + 2 H+ [cytosol] + 3 histamine [extracellular] + 2 Pi [cytosol]
   Genes: V3C99_017761

297. Histamine Secretion via Secretory Vesicle (ATP Driven) (MAR01442), EC 2.7.1.1
   ATP [cytosol] + H2O [cytosol] + histamine [cytosol] -> ADP [cytosol] + H+ [cytosol] + histamine [extracellular] + Pi [cytosol]
   Genes: V3C99_017761

298. Transport of Prostaglandin E2, Endoplasmatic Reticulum (MAR11366), EC 6.2.1.2
   prostaglandin E2 [endoplasmic reticulum] <-> prostaglandin E2 [cytosol]

299. Transport of Prostaglandin E2, Mitochondrial (MAR11367)
   prostaglandin E2 [mitochondria] <-> prostaglandin E2 [cytosol]

300. Glycodeoxycholic acid 3-sulfate ABC bile acid transporter (MAR12240)
   ATP [cytosol] + H2O [cytosol] + Glycodeoxycholic acid 3-sulfate [cytosol] -> ADP [cytosol] + H+ [cytosol] + Pi [cytosol] + Glycodeoxycholic acid 3-sulfate [extracellular]
   Genes: V3C99_002790 or V3C99_008223 or V3C99_008229 or V3C99_008672 or V3C99_008675 or V3C99_017265

301. MAR06055
   thyroxine [cytosol] <-> thyroxine [extracellular]
   Genes: V3C99_001827

302. Ursodeoxycholic acid 3-sulfate ABC bile acid transporter (MAR12303)
   ATP [cytosol] + H2O [cytosol] + Ursodeoxycholic acid 3-sulfate [cytosol] -> ADP [cytosol] + H+ [cytosol] + Pi [cytosol] + Ursodeoxycholic acid 3-sulfate [extracellular]
   Genes: V3C99_002790 or V3C99_008223 or V3C99_008229 or V3C99_008672 or V3C99_008675 or V3C99_017265

303. Transprot of Taurolithocholate, Peroxisomal (MAR11365)
   taurolithocholate [cytosol] <-> taurolithocholate [peroxisome]

304. Taurochenodeoxycholic acid 3-sulfate ABC bile acid transporter (MAR12287)
   ATP [cytosol] + H2O [cytosol] + Taurochenodeoxycholic acid 3-sulfate [cytosol] -> ADP [cytosol] + H+ [cytosol] + Pi [cytosol] + Taurochenodeoxycholic acid 3-sulfate [extracellular]
   Genes: V3C99_002790 or V3C99_008223 or V3C99_008229 or V3C99_008672 or V3C99_008675 or V3C99_017265

305. Transport of Bile Acid, Sulfochenodeoxycholate, Active Transport (MAR10454)
   ATP [cytosol] + H2O [cytosol] + sulfochenodeoxycholate [cytosol] -> ADP [cytosol] + H+ [cytosol] + Pi [cytosol] + sulfochenodeoxycholate [extracellular]
   Genes: V3C99_002790 or V3C99_008223 or V3C99_008229 or V3C99_008672 or V3C99_008675 or V3C99_017265

306. MAR05439
   2 Na+ [extracellular] + sulfochenodeoxycholate [extracellular] -> 2 Na+ [cytosol] + sulfochenodeoxycholate [cytosol]
   Genes: V3C99_000669 or V3C99_010964

307. Lithocholic acid 3-sulfate ABC bile acid transporter (MAR12280)
   ATP [cytosol] + H2O [cytosol] + Lithocholic acid 3-sulfate [cytosol] -> ADP [cytosol] + H+ [cytosol] + Pi [cytosol] + Lithocholic acid 3-sulfate [extracellular]
   Genes: V3C99_002790 or V3C99_008223 or V3C99_008229 or V3C99_008672 or V3C99_008675 or V3C99_017265

308. Taurodeoxycholic acid 3-sulfate ABC bile acid transporter (MAR12291)
   ATP [cytosol] + H2O [cytosol] + Taurodeoxycholic acid 3-sulfate [cytosol] -> ADP [cytosol] + H+ [cytosol] + Pi [cytosol] + Taurodeoxycholic acid 3-sulfate [extracellular]
   Genes: V3C99_002790 or V3C99_008223 or V3C99_008229 or V3C99_008672 or V3C99_008675 or V3C99_017265

309. Transport of Bile Acid, Ursodeoxycholate, Active Transport (MAR10453)
   ATP [cytosol] + H2O [cytosol] + ursodeoxycholate [cytosol] -> ADP [cytosol] + H+ [cytosol] + Pi [cytosol] + ursodeoxycholate [extracellular]
   Genes: V3C99_010198 or V3C99_017265

310. Ursodeoxycholic acid transport via sodium cotransport (MAR12307)
   2 Na+ [extracellular] + ursodeoxycholate [extracellular] -> 2 Na+ [cytosol] + ursodeoxycholate [cytosol]
   Genes: V3C99_000669 or V3C99_010964

311. MAR06243
   serotonin [cytosol] <-> serotonin [extracellular]
   Genes: V3C99_005356

312. MAR06244
   2 K+ [cytosol] + 2 Na+ [extracellular] + serotonin [extracellular] -> 2 K+ [extracellular] + 2 Na+ [cytosol] + serotonin [cytosol]
   Genes: V3C99_006008

313. MAR09612
   Na+ [extracellular] + serotonin [extracellular] -> Na+ [cytosol] + serotonin [cytosol]

314. Taurocholic acid 3-sulfate ABC bile acid transporter (MAR12284)
   ATP [cytosol] + H2O [cytosol] + Taurocholic acid 3-sulfate [cytosol] -> ADP [cytosol] + H+ [cytosol] + Pi [cytosol] + Taurocholic acid 3-sulfate [extracellular]
   Genes: V3C99_002790 or V3C99_008223 or V3C99_008229 or V3C99_008672 or V3C99_008675 or V3C99_017265

315. MAR06241
   noradrenaline [cytosol] <-> noradrenaline [extracellular]
   Genes: V3C99_005356

316. MAR06242
   2 Na+ [extracellular] + noradrenaline [extracellular] -> 2 Na+ [cytosol] + noradrenaline [cytosol]
   Genes: V3C99_002815

317. MAR07637
   2 ATP [cytosol] + 2 H2O [cytosol] + 3 noradrenaline [cytosol] -> 2 ADP [cytosol] + 2 H+ [cytosol] + 3 noradrenaline [extracellular] + 2 Pi [cytosol]
   Genes: V3C99_017761

318. MAR09615
   Na+ [extracellular] + noradrenaline [extracellular] -> Na+ [cytosol] + noradrenaline [cytosol]
   Genes: V3C99_002815

319. Secretion of Noradrenaline  via Secretory Vesicle (ATP Driven) (MAR01555), EC 2.7.7.18
   ATP [cytosol] + H2O [cytosol] + noradrenaline [cytosol] -> ADP [cytosol] + H+ [cytosol] + noradrenaline [extracellular] + Pi [cytosol]
   Genes: V3C99_017761

320. Tauroursodeoxycholic acid 3-sulfate ABC bile acid transporter (MAR12297)
   ATP [cytosol] + H2O [cytosol] + Tauroursodeoxycholic acid 3-sulfate [cytosol] -> ADP [cytosol] + H+ [cytosol] + Pi [cytosol] + Tauroursodeoxycholic acid 3-sulfate [extracellular]
   Genes: V3C99_002790 or V3C99_008223 or V3C99_008229 or V3C99_008672 or V3C99_008675 or V3C99_017265

321. MAR06257
   reverse triiodthyronine [cytosol] <-> reverse triiodthyronine [extracellular]
   Genes: V3C99_001827

322. Glycocholic acid 3-sulfate ABC bile acid transporter (MAR12234)
   ATP [cytosol] + H2O [cytosol] + Glycocholic acid 3-sulfate [cytosol] -> ADP [cytosol] + H+ [cytosol] + Pi [cytosol] + Glycocholic acid 3-sulfate [extracellular]
   Genes: V3C99_002790 or V3C99_008223 or V3C99_008229 or V3C99_008672 or V3C99_008675 or V3C99_017265

323. Transport of Lithocholate, Active Transport (MAR10010), EC 6.3.2.11
   ATP [cytosol] + H2O [cytosol] + lithocholate [cytosol] -> ADP [cytosol] + H+ [cytosol] + lithocholate [extracellular] + Pi [cytosol]
   Genes: V3C99_010198 or V3C99_017265 or V3C99_019165

324. Transport of Lithocholate, Sodium Symport (MAR10011)
   lithocholate [cytosol] + Na+ [cytosol] <-> lithocholate [extracellular] + Na+ [extracellular]
   Genes: V3C99_000669

325. Transport of Lithocholate, Intracellular (MAR10012)
   lithocholate [endoplasmic reticulum] <-> lithocholate [cytosol]

326. Transport of Lithocholate, Intracellular (MAR10013)
   lithocholate [peroxisome] <-> lithocholate [cytosol]

327. MAR06392
   ATP [cytosol] + H2O [cytosol] + sulfotaurolithocholate [cytosol] -> ADP [cytosol] + H+ [cytosol] + Pi [cytosol] + sulfotaurolithocholate [extracellular]
   Genes: V3C99_017265

328. Glycochenodeoxycholic acid 3-sulfate ABC bile acid transporter (MAR12237)
   ATP [cytosol] + H2O [cytosol] + Glycochenodeoxycholic acid 3-sulfate [cytosol] -> ADP [cytosol] + H+ [cytosol] + Pi [cytosol] + Glycochenodeoxycholic acid 3-sulfate [extracellular]
   Genes: V3C99_002790 or V3C99_008223 or V3C99_008229 or V3C99_008672 or V3C99_008675 or V3C99_017265

329. Cholic acid 3-sulfate ABC bile acid transporter (MAR12171)
   ATP [cytosol] + H2O [cytosol] + Cholic acid 3-sulfate [cytosol] -> ADP [cytosol] + H+ [cytosol] + Pi [cytosol] + Cholic acid 3-sulfate [extracellular]
   Genes: V3C99_002790 or V3C99_008223 or V3C99_008229 or V3C99_008672 or V3C99_008675 or V3C99_017265

330. MAR06531
   2 chloride [extracellular] + oxalate [cytosol] -> 2 chloride [cytosol] + oxalate [extracellular]
   Genes: V3C99_009264 or V3C99_010285

331. MAR06331
   oxalate [cytosol] + Pi [mitochondria] -> oxalate [mitochondria] + Pi [cytosol]
   Genes: V3C99_001395

332. MAR06530
   chloride [extracellular] + 2 sulfate [cytosol] -> chloride [cytosol] + 2 sulfate [extracellular]
   Genes: V3C99_009264 or V3C99_010285

333. MAR09590
   2 H+ [extracellular] + sulfate [extracellular] -> 2 H+ [cytosol] + sulfate [cytosol]
   Genes: V3C99_009264 or V3C99_010285 or V3C99_016608

334. MAR04863
   succinate [cytosol] + sulfate [mitochondria] <-> succinate [mitochondria] + sulfate [cytosol]
   Genes: V3C99_001395

335. MAR04864
   succinate [cytosol] + sulfite [mitochondria] <-> succinate [mitochondria] + sulfite [cytosol]
   Genes: V3C99_001395

336. MAR03951
   Na+ [cytosol] + sulfite [cytosol] <-> Na+ [extracellular] + sulfite [extracellular]

337. Transport of Methylmalonate, Antiport with Sulphite (MAR10363)
   methylmalonate [cytosol] + sulfite [extracellular] <-> sulfite [cytosol] + methylmalonate [extracellular]

338. Transport of Methylmalonate, Antiport with Sulphate (MAR10364)
   methylmalonate [cytosol] + sulfate [extracellular] <-> sulfate [cytosol] + methylmalonate [extracellular]

339. Transport of Methylmalonate, Antiport with Thio-Sulphate (MAR10365)
   methylmalonate [cytosol] + thiosulfate [extracellular] <-> thiosulfate [cytosol] + methylmalonate [extracellular]

340. Transport of Methylmalonate, Antiport with Phsophate (MAR10366)
   methylmalonate [cytosol] + Pi [extracellular] <-> Pi [cytosol] + methylmalonate [extracellular]

341. MAR06522
   malate [cytosol] + thiosulfate [mitochondria] <-> malate [mitochondria] + thiosulfate [cytosol]
   Genes: V3C99_001395

342. MAR03949
   malate [mitochondria] + OAA [cytosol] -> malate [cytosol] + OAA [mitochondria]

343. MAR04865
   malate [cytosol] + Pi [mitochondria] -> malate [mitochondria] + Pi [cytosol]
   Genes: V3C99_001395

344. MAR04867
   malate [cytosol] + sulfate [mitochondria] <-> malate [mitochondria] + sulfate [cytosol]
   Genes: V3C99_001395

345. MAR04868
   malate [cytosol] + sulfite [mitochondria] <-> malate [mitochondria] + sulfite [cytosol]
   Genes: V3C99_001395

346. sulfite:ferricytochrome-c oxidoreductase (MAR04184), EC 1.8.2.1
   2 ferricytochrome C [mitochondria] + H2O [cytosol] + sulfite [cytosol] -> 2 ferrocytochrome C [mitochondria] + 2 H+ [cytosol] + sulfate [cytosol]
   Genes: V3C99_007944

347. MAR04871
   malonate [cytosol] + sulfate [mitochondria] <-> malonate [mitochondria] + sulfate [cytosol]
   Genes: V3C99_001395

348. MAR04872
   malonate [cytosol] + sulfite [mitochondria] <-> malonate [mitochondria] + sulfite [cytosol]
   Genes: V3C99_001395

349. MAR07770
   sulfate [cytosol] <-> sulfate [lysosome]

350. MAR09626
   sulfate [endoplasmic reticulum] <-> sulfate [cytosol]

351. Active Transport (MAR02304), EC 4.1.3.6
   ATP [cytosol] + H2O [cytosol] + sulfate [cytosol] -> ADP [cytosol] + H+ [cytosol] + Pi [cytosol] + sulfate [extracellular]

352. Transport of Quinolinic Acid (MAR09819)
   sulfate [cytosol] + quinolinate [extracellular] <-> quinolinate [cytosol] + sulfate [extracellular]
   Genes: V3C99_016859

353. MAR07699
   2 Na+ [extracellular] + sulfate [extracellular] -> 2 Na+ [cytosol] + sulfate [cytosol]
   Genes: V3C99_002346 or V3C99_002695 or V3C99_010057

354. MAR07700
   3 Na+ [extracellular] + sulfate [extracellular] -> 3 Na+ [cytosol] + sulfate [cytosol]
   Genes: V3C99_002346 or V3C99_002695 or V3C99_010057

355. Transport Reaction for Malate (MAR08980)
   malate [peroxisome] <-> malate [cytosol]

356. Transport of L-Malate (MAR09030)
   malate [extracellular] <-> malate [cytosol]

357. MAR06101
   HCO3- [cytosol] + prostaglandin E2 [extracellular] -> HCO3- [extracellular] + prostaglandin E2 [cytosol]
   Genes: V3C99_001827

358. MAR06129
   estrone 3-sulfate [extracellular] + HCO3- [cytosol] -> estrone 3-sulfate [cytosol] + HCO3- [extracellular]
   Genes: V3C99_001827

359. MAR07944
   estrone 3-sulfate [cytosol] <-> estrone 3-sulfate [endoplasmic reticulum]

360. Estrone-Sulphate Transport by ABCa11 (MAR09880)
   ATP [cytosol] + estrone 3-sulfate [cytosol] + H2O [cytosol] -> ADP [cytosol] + estrone 3-sulfate [extracellular] + H+ [cytosol] + Pi [cytosol]
   Genes: V3C99_019165

361. MAR07946
   estrone 3-sulfate [extracellular] + 2 Na+ [extracellular] -> estrone 3-sulfate [cytosol] + 2 Na+ [cytosol]
   Genes: V3C99_000669 or V3C99_010964

362. MAR06525
   chloride [extracellular] + HCO3- [cytosol] -> chloride [cytosol] + HCO3- [extracellular]
   Genes: V3C99_004763 or V3C99_016608

363. MAR06532
   2 chloride [extracellular] + HCO3- [cytosol] -> 2 chloride [cytosol] + HCO3- [extracellular]
   Genes: V3C99_004763 or V3C99_009264 or V3C99_010285

364. MAR06534
   chloride [extracellular] + 2 HCO3- [cytosol] -> chloride [cytosol] + 2 HCO3- [extracellular]
   Genes: V3C99_016608 or V3C99_019096

365. MAR07651
   estradiol-17beta 3-glucuronide [extracellular] + HCO3- [cytosol] -> estradiol-17beta 3-glucuronide [cytosol] + HCO3- [extracellular]
   Genes: V3C99_001827

366. MAR07649
   estradiol-17beta 3-glucuronide [cytosol] <-> estradiol-17beta 3-glucuronide [endoplasmic reticulum]
   Genes: V3C99_001827

367. MAR08076
   2 HCO3- [cytosol] + Na+ [cytosol] -> 2 HCO3- [extracellular] + Na+ [extracellular]
   Genes: V3C99_004763

368. MAR08077
   3 HCO3- [cytosol] + Na+ [cytosol] -> 3 HCO3- [extracellular] + Na+ [extracellular]
   Genes: V3C99_004763

369. MAR08937
   HCO3- [cytosol] + prostaglandin I2 [extracellular] -> HCO3- [extracellular] + prostaglandin I2 [cytosol]

370. MAR06274
   prostaglandin I2 [cytosol] <-> prostaglandin I2 [extracellular]
   Genes: V3C99_016859

371. MAR01309
   prostaglandin I2 [cytosol] <-> prostaglandin I2 [endoplasmic reticulum]

372. Formation of Prostaglandin I2 (MAR10395)
   prostaglandin I2 <-> 15-Keto-Prostaglandin F2A  (cytosol)

373. Transport of 15-Keto-Prostaglandin F2A, Lactate Antiport (MAR09964), EC 3.1.1.4
   L-lactate [extracellular] + 15-Keto-Prostaglandin F2A [cytosol] <-> L-lactate [cytosol] + 15-Keto-Prostaglandin F2A [extracellular]

374. MAR05998
   H+ [extracellular] + L-lactate [extracellular] <-> H+ [cytosol] + L-lactate [cytosol]
   Genes: V3C99_014962

375. MAR06018
   L-lactate [cytosol] + pyruvate [extracellular] <-> L-lactate [extracellular] + pyruvate [cytosol]
   Genes: V3C99_014962

376. MAR06033
   acetate [extracellular] + L-lactate [cytosol] <-> acetate [cytosol] + L-lactate [extracellular]
   Genes: V3C99_014962

377. MAR06015
   acetate [cytosol] + pyruvate [extracellular] <-> acetate [extracellular] + pyruvate [cytosol]
   Genes: V3C99_014962

378. MAR04935
   acetate [extracellular] + H+ [extracellular] -> acetate [cytosol] + H+ [cytosol]
   Genes: V3C99_014962

379. MAR06031
   acetate [cytosol] + formate [extracellular] <-> acetate [extracellular] + formate [cytosol]
   Genes: V3C99_014962

380. MAR06032
   acetate [cytosol] + propanoate [extracellular] <-> acetate [extracellular] + propanoate [cytosol]
   Genes: V3C99_014962

381. MAR06034
   acetate [cytosol] + butyrate [extracellular] <-> acetate [extracellular] + butyrate [cytosol]
   Genes: V3C99_014962

382. MAR06035
   acetate [cytosol] + retinoate [extracellular] <-> acetate [extracellular] + retinoate [cytosol]
   Genes: V3C99_014962

383. MAR06020
   pyruvate [cytosol] + retinoate [extracellular] <-> pyruvate [extracellular] + retinoate [cytosol]
   Genes: V3C99_014962

384. MAR04928
   H+ [extracellular] + pyruvate [extracellular] -> H+ [cytosol] + pyruvate [cytosol]
   Genes: V3C99_014962

385. MAR06016
   formate [cytosol] + pyruvate [extracellular] <-> formate [extracellular] + pyruvate [cytosol]
   Genes: V3C99_014962

386. MAR06037
   formate [cytosol] + propanoate [extracellular] <-> formate [extracellular] + propanoate [cytosol]
   Genes: V3C99_014962

387. MAR06038
   formate [extracellular] + L-lactate [cytosol] <-> formate [cytosol] + L-lactate [extracellular]
   Genes: V3C99_014962

388. MAR06039
   butyrate [cytosol] + formate [extracellular] <-> butyrate [extracellular] + formate [cytosol]
   Genes: V3C99_014962

389. MAR06043
   butyrate [cytosol] + propanoate [extracellular] <-> butyrate [extracellular] + propanoate [cytosol]
   Genes: V3C99_014962

390. MAR06048
   butyrate [extracellular] + L-lactate [cytosol] <-> butyrate [cytosol] + L-lactate [extracellular]
   Genes: V3C99_014962

391. MAR06051
   butyrate [cytosol] + retinoate [extracellular] <-> butyrate [extracellular] + retinoate [cytosol]
   Genes: V3C99_014962

392. Butyrate Transport by Smct1 (MAR09874)
   butyrate [extracellular] + Na+ [extracellular] <-> butyrate [cytosol] + Na+ [cytosol]
   Genes: V3C99_009171

393. Butyrate Mitochondrial Transport via Proton Symport, Reversible (MAR00097)
   butyrate [cytosol] + H+ [cytosol] <-> H+ [mitochondria] + butyrate [mitochondria]
   Genes: V3C99_014962

394. Butyrate Transport via Proton Symport, Reversible (MAR11396)
   butyrate [extracellular] + H+ [extracellular] <-> butyrate [cytosol] + H+ [cytosol]
   Genes: V3C99_014962

395. MAR06040
   formate [cytosol] + retinoate [extracellular] <-> formate [extracellular] + retinoate [cytosol]
   Genes: V3C99_014962

396. MAR06044
   propanoate [cytosol] + retinoate [extracellular] <-> propanoate [extracellular] + retinoate [cytosol]
   Genes: V3C99_014962

397. MAR06017
   propanoate [cytosol] + pyruvate [extracellular] <-> propanoate [extracellular] + pyruvate [cytosol]
   Genes: V3C99_014962

398. MAR06042
   L-lactate [cytosol] + propanoate [extracellular] <-> L-lactate [extracellular] + propanoate [cytosol]
   Genes: V3C99_014962

399. MAR06049
   L-lactate [cytosol] + retinoate [extracellular] <-> L-lactate [extracellular] + retinoate [cytosol]
   Genes: V3C99_014962

400. MAR08515
   L-lactate [extracellular] + Na+ [extracellular] -> L-lactate [cytosol] + Na+ [cytosol]
   Genes: V3C99_009171

401. MAR09622
   L-lactate [cytosol] + urate [extracellular] -> L-lactate [extracellular] + urate [cytosol]
   Genes: V3C99_016859

402. Transport of Prostaglandin A2, Lactate Antiport (MAR10022)
   L-lactate [extracellular] + prostaglandin A2 [cytosol] <-> L-lactate [cytosol] + prostaglandin A2 [extracellular]

403. MAR05411
   H+ [cytosol] + L-lactate [cytosol] <-> H+ [mitochondria] + L-lactate [mitochondria]
   Genes: V3C99_014962

404. MAR03007
   H+ [cytosol] + L-lactate [cytosol] <-> H+ [peroxisome] + L-lactate [peroxisome]
   Genes: V3C99_014962

405. Lactate Transport (MAR08977)
   L-lactate [peroxisome] -> L-lactate [cytosol]

406. Transport of L-Lactate via Diffusion, Mitochondrial (MAR01485), EC 2.3.1.21
   L-lactate [cytosol] -> L-lactate [mitochondria]
   Genes: V3C99_013343

407. Transport of Prostaglandin J2, Lactate Antiport (MAR10134)
   L-lactate [extracellular] + prostaglandin J2 [cytosol] <-> L-lactate [cytosol] + prostaglandin J2 [extracellular]

408. Transport of Prostaglandin E3, Lactate Antiport (MAR10138)
   L-lactate [extracellular] + prostaglandin E3 [cytosol] <-> L-lactate [cytosol] + prostaglandin E3 [extracellular]

409. Transport of 6-Oxo-Prostaglandin F1Alpha, Lactate Antiport (MAR10152)
   6-oxo-prostaglandin F1alpha [cytosol] + L-lactate [extracellular] <-> L-lactate [cytosol] + 6-oxo-prostaglandin F1alpha [extracellular]

410. Transport of 15-Deoxy-Pgd2, Antiport with Lactate (MAR10168)
   15-deoxy-PGD2 [cytosol] + L-lactate [extracellular] <-> L-lactate [cytosol] + 15-deoxy-PGD2 [extracellular]